Glycogen biosynthesis in Actinocrinis puniceicyclus

Class: Glycan biosynthesis. Proteins placed by automatic annotation (unreviewed entries).

Member: glucose-1-phosphate adenylyltransferase (EC 2.7.7.27). Genes: glgC (KGA66_20545, A0A8J8BDN3)
  alpha-D-glucose 1-phosphate + ATP + H(+) = ADP-alpha-D-glucose + diphosphate [RHEA:12120]
Member: maltokinase (EC 2.7.1.175). Genes: KGA66_02225 (A0A8J7WIC4)
  D-maltose + ATP = alpha-maltose 1-phosphate + ADP + H(+) [RHEA:31915]
Other members. Genes: glgB (KGA66_01640, A0A8J8B9D7)
